Vitamins and Cofactor Biosynthesis in Friedmanniella luteola DSM 21741
Subsystem of EMBL GEMs Friedmanniella luteola DSM 21741, a genome-scale metabolic model of Friedmanniella luteola DSM 21741. It holds 4 reactions and 4 genes.
The model file names no subsystems; reactions are grouped by the subsystem or pathway that their identifiers have in BiGG, VMH, KEGG or MetaCyc, so a group may be only a fragment of its pathway.

reaction | equation | compartment | EC | gene rule | PMID
ACPS: Acyl Carrier Protein Synthase | CoA + H2O => 2 H+ + Pantetheine 4'-phosphate + Adenosine 3',5'-bisphosphate | cytosol | 3.6.1.- | WP_091409041.1 | -
MECDPDH4: 2C-methyl-D-erythritol 2,4 cyclodiphosphate dehydratase | 2-C-methyl-D-erythritol 2,4-cyclodiphosphate + H+ + Ferredoxin (reduced form 4:2) => 1-hydroxy-2-methyl-2-(E)-butenyl 4-diphosphate + H2O + Ferredoxin (oxidized form 4:2) | cytosol | - | WP_091411121.1 | -
MTHFR: 5,10-methylenetetrahydrofolate reductase (FADH2) | FADH2 + H+ + 5,10-Methylenetetrahydrofolate => 5-Methyltetrahydrofolate + FAD | cytosol | 1.7.99.5 | WP_091414851.1 | -
PPNCL: Phosphopantothenate-cysteine ligase | D-4'-Phosphopantothenate + CTP + L-Cysteine => N-((R)-4-Phosphopantothenoyl)-L-cysteine + CDP + H+ + Phosphate | cytosol | 6.3.2.5 | WP_091412885.1 | -